Quorum sensing - Thiomonas arsenitoxydans
KEGG pathway thi02024
Organism: Thiomonas arsenitoxydans (Prokaryotes > Bacteria > Betaproteobacteria > Thiomonas)
Projected from a reference pathway through KEGG orthologs, so not all of it need apply to this organism.
Class: Cellular Processes > Cellular community - prokaryotes

Interactions and regulation (reference wiring, genes placed by orthology):
  Key: -> activation, -| inhibition, => induced expression, =| repressed expression, --- binding, -+- dissociation, ..> indirect effect, -/- lost interaction, ... state change.
  THI_0057 [glrK] -> THI_0055 [glrR] (phosphorylation)
  hypothetical protein group (hypothetical protein, conserved Hypothetical protein, conserved hypothetical protein, THI_1101 [crp], THI_2807 [crp]) => zur

Genes:
  hfq (THI_2193): Hfq protein [K03666]
  trpE (THI_3731): Anthranilate synthase component 1 [K01657; EC 4.1.3.27]
  trpG (THI_3730): Anthranilate synthase component II (Glutamine amido-transferase) [K01658; EC 4.1.3.27]
  solI (THI_1725): Autoinducer synthesis protein solI [K13061; EC 2.3.1.184]
  aroG1 (THI_0369): Phospho-2-dehydro-3-deoxyheptonate aldolase, Phe-sensitive (Phospho-2-keto-3-deoxyheptonate aldolase) (DAHP synthetase) (3-deoxy-D-arabino-heptulosonate 7-phosphate synthase) [K01626; EC 2.5.1.54]
  aroG2 (THI_3332): Phospho-2-dehydro-3-deoxyheptonate aldolase, Phe-sensitive (Phospho-2-keto-3-deoxyheptonate aldolase) (DAHP synthetase) (3-deoxy-D-arabino-heptulosonate 7-phosphate synthase) [K01626; EC 2.5.1.54]
  aroG3 (THI_3415): Phospho-2-dehydro-3-deoxyheptonate aldolase, Phe-sensitive (Phospho-2-keto-3-deoxyheptonate aldolase) (DAHP synthetase) (3-deoxy-D-arabino-heptulosonate 7-phosphate synthase) [K01626; EC 2.5.1.54]
  THI_0057: putative sensory histidine kinase in two-component system [K07711; EC 2.7.13.3]
  THI_0055: Transcriptional regulatory protein [K07715]
  kdpE (THI_0075): KDP operon transcriptional regulatory protein kdpE [K07667]
  klbA1 (THI_2320): KlbA protein [K20527; EC 7.4.2.8]
  THI_2358: Putative conjugal transfer protein trbB [K20527; EC 7.4.2.8]
  THI_2328: putative conjugal transfer protein TrbC [K20528]
  THI_2326: putative Type IV secretory pathway, TrbD component [K20529]
  THI_2325: putative Type IV secretory pathway, VirB4 component (CagE, TrbE, VirB) [K20530; EC 7.4.2.8]
  THI_0193: putative ABC-type branched-chain amino acid transport system, periplasmic component [K01999]
  THI_1013: putative ABC-type branched-chain amino acid transport systems, periplasmic component [K01999]
  THI_1095: putative ABC-type branched-chain amino acid transport systems, periplasmic component [K01999]
  THI_1160: putative ABC-type branched-chain amino acid transport system, periplasmic componen [K01999]
  THI_1174: putative ABC-type branched-chain amino acid transport system, periplasmic component [K01999]
  THI_2978: putative ABC-type branched-chain amino acid transport systems, periplasmic component [K01999]
  THI_3258: putative ABC-type branched-chain amino acid transport systems, periplasmic component [K01999]
  THI_3542: putative ABC-type branched-chain amino acid transport systems, periplasmic component [K01999]
  THI_3543: putative ABC-type branched-chain amino acid transport systems, periplasmic component [K01999]
  THI_3817: putative ABC-type branched-chain amino acid transport system, periplasmic component [K01999]
  THI_0194: putative ABC-type branched-chain amino acid transport system, permease component, livH [K01997]
  THI_1012: putative ABC-type branched-chain amino acid transport system, permease component [K01997]
  THI_1097: putative ABC-type branched-chain amino acid transport system, permease component [K01997]
  THI_1159: putative Branched-chain amino acid ABC-type transport system, permease component [K01997]
  THI_1173: putative ABC-type branched-chain amino acid transport system, permease component [K01997]
  livH (THI_2802): High-affinity branched-chain amino acid transport system permease protein livH (LIV-I protein H) [K01997]
  THI_3541: putative High-affinity branched-chain amino acid transport protein, permease component [K01997]
  THI_3816: putative High-affinity branched-chain amino acid transport system permease protein livH [K01997]
  THI_0195: putative ABC-type branched-chain amino acid transport system, permease component, livM [K01998]
  THI_1011: putative ABC-type branched-chain amino acid transport system, permease component [K01998]
  THI_1096: putative ABC-type branched-chain amino acid transport system, permease component [K01998]
  THI_1158: putative ABC-type branched-chain amino acid transport system, permease component [K01998]
  THI_1172: putative ABC-type branched-chain amino acid transport system, permease component [K01998]
  THI_2801: putative High-affinity branched-chain amino acid transport system permease protein livM (LIV-I protein M) [K01998]
  THI_3540: putative High-affinity branched-chain amino acid transport protein, ATP binding component [K01995]
  THI_3815: putative ABC-type branched-chain amino acid transport system, permease component [K01998]
  THI_0196: putative High-affinity branched-chain amino acid transport ATP-binding protein livG (LIV-I protein G) [K01995]
  THI_1015: putative ABC-type transport system, ATPase component [K01995]
  THI_1098: putative ABC-type transport system, ATPase component [K01995]
  THI_1157: putative ABC-type transport system, ATPase component [K01995]
  THI_1171: putative ABC-type transport system, ATPase component [K01995]
  livG3 (THI_2800): High-affinity branched-chain amino acid transport ATP-binding protein livG (LIV-I protein G) [K01995]
  livG5 (THI_3814): High-affinity branched-chain amino acid transport ATP-binding protein livG (LIV-I protein G) [K01995]
  livF1 (THI_0197): High-affinity branched-chain amino acid transport ATP-binding protein livF (LIV-I protein F) [K01996]
  THI_1014: putative High-affinity branched-chain amino acid transport ATP-binding protein [K01996]
  livF2 (THI_1090): High-affinity branched-chain amino acid transport ATP-binding protein livF (LIV-I protein F) [K01996]
  THI_1156: putative HIGH-AFFINITY BRANCHED-CHAIN AMINO ACID TRANSPORT ATP-BINDING PROTEIN [K01996]
  THI_1170: putative ABC-type branched-chain amino acid transport system, ATPase component [K01996]
  livF3 (THI_2799): High-affinity branched-chain amino acid transport ATP-binding protein livF (LIV-I protein F) [K01996]
  livF4 (THI_3539): High-affinity branched-chain amino acid transport ATP-binding protein livF (LIV-I protein F) [K01996]
  livF5 (THI_3813): High-affinity branched-chain amino acid transport ATP-binding protein livF (LIV-I protein F) [K01996]
  THI_3692: putative AHL-lactonase [K13075; EC 3.1.1.81]
  THI_1099: putative long-chain-fatty-acid--CoA ligase [K01897; EC 6.2.1.3]
  fadD (THI_2917): Long-chain-fatty-acid--CoA ligase (Long-chain acyl-CoA synthetase) (Acyl-CoA synthetase) [K01897; EC 6.2.1.3]
  hypothetical protein (THI_0373): putative cAMP-binding domain [K10914]
  conserved Hypothetical protein (THI_1087): putative cAMP-binding domain [K10914]
  THI_1101: putative cAMP-binding protein, putative crp regulator [K10914]
  conserved hypothetical protein (THI_1890): putative cAMP-binding domain [K10914]
  THI_2807: putative cAMP-binding protein [K10914]
  zur (THI_3348): Zinc uptake regulation protein (Zinc uptake regulator) [K09823]
  ribD (THI_2815): Riboflavin biosynthesis protein ribD [Includes: Diaminohydroxyphosphoribosylaminopyrimidine deaminase (Riboflavin-specific deaminase); 5-amino-6-(5-phosphoribosylamino)uracil reductase (HTP reductase)] [K11752; EC 3.5.4.26, 1.1.1.193]
  THI_0272: putative outer membrane efflux protein [K18139]
  THI_0798: putative RND efflux system, outer membrane lipoprotein, NodT [K18139]
  oaxA (THI_3822): Inner membrane protein oxaA [K03217]
  THI_3725: putative Preprotein translocase secE subunit [K03073]
  THI_2641: putative Preprotein translocase SecG subunit [K03075]
  secY (THI_3017): Preprotein translocase subunit secY [K03076]
  yajC (THI_0099): Preprotein translocase subunit YajC [K03210]
  secA (THI_0410): Preprotein translocase secA subunit [K03070; EC 7.4.2.8]
  ftsY (THI_0980): Cell division protein ftsY homolog [K03110]
  THI_0973: putative Bacterial protein export chaperone SecB [K03071]
  ffh (THI_0641): Signal recognition particle protein (Fifty-four homolog) (p48) [K03106; EC 3.6.5.4]
  THI_3248: putative Phospholipase C [K01114; EC 3.1.4.3]
